Organism: Schrenkiella parvula
Source: MapMan bin assignment (PLAZA 5.0)

Genes assigned to this bin (1):
- Sp6g17940

MapMan bin: Cellular respiration > oxidative phosphorylation > cytochrome c oxidase complex > accessory assembly components > component COX15
Identifier: 2.4.5.2.3
Parent bin: Cellular respiration > oxidative phosphorylation > cytochrome c oxidase complex > accessory assembly components
